Organism: Durio zibethinus
Source: MapMan bin assignment (PLAZA 5.0)

O-acetyltransferase (3):
Duzib147G1388, Duzib168G0024, Duzib213G0174

O-acetylserine sulfydrylase (5):
Duzib128G0889, Duzib151G0811, Duzib177G0353, Duzib212G0495, Duzib268G0499

MapMan bin: Amino acid metabolism > biosynthesis > serine family > cysteine
Identifier: 4.1.4.2
Parent bin: Amino acid metabolism > biosynthesis > serine family
Child terms with annotated genes: Amino acid metabolism > biosynthesis > serine family > cysteine > serine O-acetyltransferase (SAT) (3); Amino acid metabolism > biosynthesis > serine family > cysteine > O-acetylserine sulfydrylase (OASS) (5)
